Novobiocin biosynthesis - Corynebacterium diphtheriae HC03
KEGG pathway cdr00401
Organism: Corynebacterium diphtheriae HC03 (Prokaryotes > Bacteria > Actinomycetota > Corynebacterium)
Projected from a reference pathway through KEGG orthologs, so not all of it need apply to this organism.
Class: Metabolism > Biosynthesis of other secondary metabolites

Reactions
* L-Tyrosine <=> 3-(4-Hydroxyphenyl)pyruvate. L-Tyrosine + 2-Oxoglutarate <=> 3-(4-Hydroxyphenyl)pyruvate + L-Glutamate (R00734, EC 2.6.1.9). Catalysed by histidinol-phosphate aminotransferase: CDHC03_1579, hisC (CDHC03_1478), CDHC03_0150.
* Prephenate => 3-(4-Hydroxyphenyl)pyruvate. Prephenate + NAD+ <=> 3-(4-Hydroxyphenyl)pyruvate + CO2 + NADH + H+ (R01728, EC 1.3.1.12). Catalysed by prephenate dehydrogenase: tyrA (CDHC03_0170).
